Glycogen biosynthesis in Pseudomonas japonica

Class: Glycan biosynthesis. Proteins placed by automatic annotation (unreviewed entries).

Member: starch synthase (EC 2.4.1.21). Genes: glgA (SAMN05444352_111136, A0A239G4Z4)
  [(1->4)-alpha-D-glucosyl](n) + ADP-alpha-D-glucose = [(1->4)-alpha-D-glucosyl](n+1) + ADP + H(+) [RHEA:18189]
Other members. Genes: glgB (SAMN05444352_11174, A0A239G0U9)
